NAD metabolism in Alistipes onderdonkii ERR2221102
Subsystem of AGORA2 Alistipes onderdonkii ERR2221102, a genome-scale metabolic model of Alistipes onderdonkii ERR2221102, version 2.01. It holds 14 reactions and 10 genes.

1. L-aspartate oxidase (ASPO1), EC 1.4.3.16
   L-aspartate + H2O + O2 => Hydrogen peroxide + Ammonium + Oxaloacetate  (cytosol)
   Genes: ERR2221102.contigs.RAST.CDS.1330

2. L-aspartate oxidase (ASPO5), EC 1.4.3.16
   L-aspartate + Fumarate => H+ + Iminoaspartate + Succinate  (cytosol)

3. quinolinate synthase (QULNS), EC 4.1.99.-
   Dihydroxyacetone phosphate + Iminoaspartate => 2 H2O + phosphate + quinolinate(2-)  (cytosol)
   Genes: ERR2221102.contigs.RAST.CDS.2024

4. Nicotinate-Nucleotide Diphosphorylase (Carboxylating) (NNDPR), EC 2.4.2.19
   2 H+ + 5-Phospho-alpha-D-ribose 1-diphosphate + quinolinate(2-) => CO2 + Nicotinate D-ribonucleotide + Diphosphate  (cytosol)
   Genes: ERR2221102.contigs.RAST.CDS.308

5. Nicotinate-Nucleotide Adenylyltransferase (NNATr), EC 2.7.7.1, 2.7.7.18
   ATP + H+ + Nicotinate D-ribonucleotide => Deamino-NAD+ + Diphosphate  (cytosol)
   Genes: ERR2221102.contigs.RAST.CDS.2770

6. NAD synthase (nh3) (NADS1), EC 6.3.1.5, 6.3.5.1
   ATP + Deamino-NAD+ + Ammonium => AMP + H+ + NAD+ + Diphosphate  (cytosol)
   Genes: ERR2221102.contigs.RAST.CDS.1393 or ERR2221102.contigs.RAST.CDS.255

7. NAD Synthase (Glutamine-Hydrolysing) (NADS2), EC 6.3.5.1
   ATP + Deamino-NAD+ + L-glutamine + H2O => AMP + L-glutamate + H+ + NAD+ + Diphosphate  (cytosol)
   Genes: ERR2221102.contigs.RAST.CDS.255 or ERR2221102.contigs.RAST.CDS.1393

8. Nicotinate-nucleotide dimethylbenzimidazole phosphoribosyltransferase (NNDMBRT), EC 2.4.2.21
   5,6-Dimethylbenzimidazole + Nicotinate D-ribonucleotide => N1-(5-Phospho-alpha-D-ribosyl)-5,6-dimethylbenzimidazole + H+ + Nicotinate  (cytosol)

9. nucleotide phosphatase (NP1_r), EC 2.4.2.1
   H+ + Nicotinate + alpha-D-Ribose 1-phosphate <=> Nicotinate D-ribonucleoside + phosphate  (cytosol)
   Genes: ERR2221102.contigs.RAST.CDS.2624 or ERR2221102.contigs.RAST.CDS.675

10. Nicotinate D-Ribonucleotide Phosphohydrolase (NT5C), EC 3.1.3.-, 3.1.3.5
   H2O + Nicotinate D-ribonucleotide => Nicotinate D-ribonucleoside + phosphate  (cytosol)
   Genes: ERR2221102.contigs.RAST.CDS.2461

11. L-aspartate oxidase (ASPO6), EC 1.4.3.16
   L-aspartate + O2 => Hydrogen peroxide + H+ + Iminoaspartate  (cytosol)
   Genes: ERR2221102.contigs.RAST.CDS.1330

12. NAD Kinase (NADK), EC 2.7.1.23
   ATP + NAD+ => ADP + H+ + NADP+  (cytosol)
   Genes: ERR2221102.contigs.RAST.CDS.1441

13. NAD kinase (dTTP) (NADK2), EC 2.7.1.23
   dTTP + NAD+ => dTDP + H+ + NADP+  (cytosol)
   Genes: ERR2221102.contigs.RAST.CDS.1441

14. Purine-Nucleoside Phosphorylase (PNP), EC 2.4.2.-, 2.4.2.1
   phosphate + N-Ribosylnicotinamide <=> H+ + Nicotinamide + alpha-D-Ribose 1-phosphate  (cytosol)
   Genes: ERR2221102.contigs.RAST.CDS.675 or ERR2221102.contigs.RAST.CDS.2624